Glycerophospholipid metabolism in Alloscardovia macacae

Class: Membrane lipid metabolism. Proteins placed by automatic annotation (unreviewed entries).

Member: glycerol-3-phosphate dehydrogenase [NAD(P)(+)] (EC 1.1.1.94); glycerol-3-phosphate dehydrogenase (NAD(+)) (EC 1.1.1.8). Genes: gpsA (ALMA_1103, A0A261F444)
  sn-glycerol 3-phosphate + NAD(+) = dihydroxyacetone phosphate + NADH + H(+) [RHEA:11092]
  sn-glycerol 3-phosphate + NADP(+) = dihydroxyacetone phosphate + NADPH + H(+) [RHEA:11096]
